Organism: Scytalidium lignicola. Proteins placed by automatic annotation (unreviewed entries).

Member: thymidylate synthase (EC 2.1.1.45). Genes: B7463_g10798 (A0A3E2GXR0), B7463_g4978 (A0A3E2HD60)
  dUMP + (6R)-5,10-methylene-5,6,7,8-tetrahydrofolate = 7,8-dihydrofolate + dTMP [RHEA:12104]

Pathway: dTTP biosynthesis (pyrimidine metabolism) in Scytalidium lignicola.
